Urate degradation in Thermohalobaculum xanthum

Class: Purine metabolism. Proteins placed by automatic annotation (unreviewed entries).

Sub-pathway: (S)-allantoin from urate
Step 3 of 3: 2-oxo-4-hydroxy-4-carboxy-5-ureidoimidazoline decarboxylase (EC 4.1.1.97). Genes: uraD (H0I76_06175, A0A8J7M6I6)
  5-hydroxy-2-oxo-4-ureido-2,5-dihydro-1H-imidazole-5-carboxylate + H(+) = (S)-allantoin + CO2 [RHEA:26301]
